RNA biosynthesis > transcriptional regulation > transcription factor (FRS/FRF)
Solanum lycopersicum, MapMan bin assignment (MapMan store resource 539)

Identifier: 15.5.43
Parent bin: RNA biosynthesis > transcriptional regulation

Genes assigned to this bin (57):
LOC101249315 LOC101254298 LOC101254499 LOC101256896 LOC101257387 LOC101258392 LOC101258670 LOC101260088 LOC101261361 LOC101265907 LOC101266066 LOC101268116 LOC112942275 LOC138348457 Solyc01g016665 Solyc01g018040 Solyc01g066625 Solyc01g066650 Solyc01g066660 Solyc01g067920 Solyc01g096850 Solyc01g103180 Solyc01g110070 Solyc01g150145 Solyc02g068550
Solyc02g084470 Solyc02g150118 Solyc03g044690 Solyc03g082435 Solyc03g083920 Solyc03g083930 Solyc03g094125 Solyc03g117520 Solyc03g150148 Solyc04g051220 Solyc04g070995 Solyc04g071265 Solyc04g072045 Solyc05g009583 Solyc05g014910 Solyc05g014920 Solyc05g047400 Solyc06g065940 Solyc06g068200 Solyc06g073200 Solyc06g073670 Solyc07g042600 Solyc07g042610 Solyc07g045520 Solyc07g064430
Solyc09g018210 Solyc09g020120 Solyc09g057870 Solyc09g061850 Solyc10g044585 Solyc11g018650 Solyc12g011027
